Penicillin and cephalosporin biosynthesis - Liquorilactobacillus mali
KEGG pathway lmal00311
Organism: Liquorilactobacillus mali (Prokaryotes > Bacteria > Bacilli > Liquorilactobacillus)
Derived from the reference map by orthology, which does not show that the pathway is active here.
Only part of this genome's gene assignments is listed here.
Class: Metabolism > Biosynthesis of other secondary metabolites

[Reactions]
* Penicillin => Penicilloic acid. Penicillin + H2O <=> Penicilloic acid (R06363, EC 3.5.2.6). Catalysed by beta-lactamase class A: LM596_05595.
